Lipid IV(A) biosynthesis in Prevotella micans F0438

Class: Glycolipid biosynthesis. Proteins placed by automatic annotation (unreviewed entries).

Sub-pathway: lipid IV(A) from (3R)-3-hydroxytetradecanoyl-[acyl-carrier-protein] and UDP-N-acetyl-alpha-D-glucosamine
Step 2 of 6: UDP-3-O-acyl-N-acetylglucosamine deacetylase (EC 3.5.1.108). Genes: lpxC (HMPREF9140_00293, H1Q055)
  a UDP-3-O-[(3R)-3-hydroxyacyl]-N-acetyl-alpha-D-glucosamine + H2O = a UDP-3-O-[(3R)-3-hydroxyacyl]-alpha-D-glucosamine + acetate [RHEA:67816]
Step 6 of 6: tetraacyldisaccharide 4'-kinase (EC 2.7.1.130). Genes: lpxK (HMPREF9140_01366, H1Q378)
  a lipid A disaccharide + ATP = a lipid IVA + ADP + H(+) [RHEA:67840]
